Organism: Zygosaccharomyces rouxii. Proteins placed by automatic annotation (unreviewed entries).

Sub-pathway: GMP from XMP (L-Gln route)
Step 1 of 1: GMP synthase (glutamine-hydrolyzing) (EC 6.3.5.2). Genes: ZYRO0A06160g (C5DPU4)
  XMP + L-glutamine + ATP + H2O = GMP + L-glutamate + AMP + diphosphate + 2 H(+) [RHEA:11680]

Pathway: GMP biosynthesis (purine metabolism) in Zygosaccharomyces rouxii.
